Cell cycle organisation > mitosis and meiosis > metaphase to anaphase transition > Anaphase-Promoting Complex/Cyclosome (APC/C)-dependent ubiquitination > APC/C E3 ubiquitin protein ligase complex > arc lamp subcomplex
Daucus carota, MapMan bin assignment (PLAZA 5.0)

Identifier: 13.3.3.1.1.2
Parent bin: Cell cycle organisation > mitosis and meiosis > metaphase to anaphase transition > Anaphase-Promoting Complex/Cyclosome (APC/C)-dependent ubiquitination > APC/C E3 ubiquitin protein ligase complex
Child terms with annotated genes: Cell cycle organisation > mitosis and meiosis > metaphase to anaphase transition > Anaphase-Promoting Complex/Cyclosome (APC/C)-dependent ubiquitination > APC/C E3 ubiquitin protein ligase complex > arc lamp subcomplex > component APC3 (2); Cell cycle organisation > mitosis and meiosis > metaphase to anaphase transition > Anaphase-Promoting Complex/Cyclosome (APC/C)-dependent ubiquitination > APC/C E3 ubiquitin protein ligase complex > arc lamp subcomplex > component APC6 (1); Cell cycle organisation > mitosis and meiosis > metaphase to anaphase transition > Anaphase-Promoting Complex/Cyclosome (APC/C)-dependent ubiquitination > APC/C E3 ubiquitin protein ligase complex > arc lamp subcomplex > component APC7 (1); Cell cycle organisation > mitosis and meiosis > metaphase to anaphase transition > Anaphase-Promoting Complex/Cyclosome (APC/C)-dependent ubiquitination > APC/C E3 ubiquitin protein ligase complex > arc lamp subcomplex > component APC8 (2)

Cell cycle organisation > mitosis and meiosis > metaphase to anaphase transition > Anaphase-Promoting Complex/Cyclosome (APC/C)-dependent ubiquitination > APC/C E3 ubiquitin protein ligase complex > arc lamp subcomplex > component APC3 (2):
DCAR_003903, DCAR_007883

Cell cycle organisation > mitosis and meiosis > metaphase to anaphase transition > Anaphase-Promoting Complex/Cyclosome (APC/C)-dependent ubiquitination > APC/C E3 ubiquitin protein ligase complex > arc lamp subcomplex > component APC6 (1):
- DCAR_013162

Cell cycle organisation > mitosis and meiosis > metaphase to anaphase transition > Anaphase-Promoting Complex/Cyclosome (APC/C)-dependent ubiquitination > APC/C E3 ubiquitin protein ligase complex > arc lamp subcomplex > component APC7 (1):
DCAR_027096

Cell cycle organisation > mitosis and meiosis > metaphase to anaphase transition > Anaphase-Promoting Complex/Cyclosome (APC/C)-dependent ubiquitination > APC/C E3 ubiquitin protein ligase complex > arc lamp subcomplex > component APC8 (2):
DCAR_026102, DCAR_031479
